UMP biosynthesis via salvage pathway in Corallococcus macrosporus DSM 14697

Class: Pyrimidine metabolism. Proteins placed by automatic annotation (unreviewed entries).

Sub-pathway: UMP from uracil
Step 1 of 1: uracil phosphoribosyltransferase (EC 2.4.2.9). Genes: upp (MYMAC_000139, A0A250JLP6)
  UMP + diphosphate = 5-phospho-alpha-D-ribose 1-diphosphate + uracil [RHEA:13017]

Sub-pathway: UMP from uridine
Step 1 of 1: uridine/cytidine kinase (EC 2.7.1.48). Genes: udk (MYMAC_004074, A0A250JY76)
  uridine + ATP = UMP + ADP + H(+) [RHEA:16825]
  cytidine + ATP = CMP + ADP + H(+) [RHEA:24674]
